Pathway: Taurine and hypotaurine metabolism - Aythya fuligula (tufted duck)
KEGG pathway aful00430
Organism: Aythya fuligula (tufted duck) (Eukaryotes > Animals > Birds > Anseriformes)
The steps and any description are KEGG's general ones. This genome's genes are matched to them by orthology.
Class: Metabolism > Metabolism of other amino acids

## Reactions
L-Cysteine => 3-Sulfino-L-alanine. L-Cysteine + Oxygen <=> 3-Sulfino-L-alanine (R00893, EC 1.13.11.20). Catalysed by cysteine dioxygenase: CDO1 (116501124).
L-Cysteate => Taurine. L-Cysteate <=> Taurine + CO2 (R01682, EC 4.1.1.15, 4.1.1.29). Catalysed by glutamate decarboxylase: GAD1 (116490797), GAD2 (116486104); sulfinoalanine decarboxylase / aspartate 1-decarboxylase: GADL1 (116486743).
Taurine => 5-L-Glutamyl-taurine. (5-L-Glutamyl)-peptide + Taurine <=> Peptide + 5-L-Glutamyl-taurine (R01687, EC 2.3.2.2). Catalysed by gamma-glutamyltranspeptidase / glutathione hydrolase: GGT7 (116495773); gamma-glutamyltranspeptidase / glutathione hydrolase / leukotriene-C4 hydrolase: GGT5 (116496302), GGT1 (116496357).
Taurine => Taurocholate. Choloyl-CoA + Taurine <=> CoA + Taurocholate (R03720, EC 2.3.1.65). Catalysed by bile acid-CoA:amino acid N-acyltransferase: 116490259.
3-Sulfino-L-alanine => Hypotaurine. 3-Sulfino-L-alanine <=> Hypotaurine + CO2 (R02466, EC 4.1.1.15, 4.1.1.29). Catalysed by glutamate decarboxylase: GAD1, GAD2; sulfinoalanine decarboxylase / aspartate 1-decarboxylase: GADL1.
Hypotaurine => Taurine. Hypotaurine + NADPH + H+ + Oxygen <=> Taurine + NADP+ + H2O (R12959, EC 1.8.1.-). Catalysed by dimethylaniline monooxygenase (N-oxide forming) / hypotaurine monooxygenase: 116491924, 116491966, 116491995, 116492020.
Cysteamine => Hypotaurine. Cysteamine + Oxygen <=> Hypotaurine (R02467, EC 1.13.11.19). Catalysed by cysteamine dioxygenase: ADO (116491538).
